One subsystem of EMBL GEMs Rhodococcus kunmingensis DSM 45001, a genome-scale metabolic model of Rhodococcus kunmingensis DSM 45001: 5 reactions and 4 genes.
The model file names no subsystems; reactions are grouped by the subsystem or pathway that their identifiers have in BiGG, VMH, KEGG or MetaCyc, so a group may be only a fragment of its pathway.

1. Betaine-aldehyde dehydrogenase, EC 1.2.1.8
   Betaine aldehyde + H2O + NAD+ -> Glycine betaine + 2 H+ + NADH  (cytosol)
   Genes: WP_068268927.1 or WP_068269754.1 or WP_068270075.1

2. Betaine-homocysteine S-methyltransferase, EC 2.1.1.5
   Glycine betaine + L-Homocysteine -> L-Methionine + N,N-Dimethylglycine  (cytosol)

3. DMGDH
   FAD + H2O + N,N-Dimethylglycine <-> FADH2 + Formaldehyde + Sarcosine  (cytosol)

4. L-cysteine, EC 4.2.1.22
   Hydrogen sulfide + L-Serine -> L-Cysteine + H2O  (cytosol)

5. Glycine-cleavage complex, EC 1.4.4.2
   Glycine + H+ + Lipoylprotein -> CO2 + S Aminomethyldihydrolipoylprotein  (cytosol)
   Genes: WP_068276897.1

Subsystem: Glycine, serine and threonine metabolism